Pathway: Butanoate metabolism - Burkholderia ambifaria AMMD
KEGG pathway bam00650
Organism: Burkholderia ambifaria AMMD (Prokaryotes > Bacteria > Betaproteobacteria > Burkholderia)
Derived from the reference map by orthology, which does not show that the pathway is active here.
Class: Metabolism > Carbohydrate metabolism

## Ketone body biosynthesis, acetyl-CoA => acetoacetate/3-hydroxybutyrate/acetone (module M00088, partly present)
1) Acetyl-CoA <=> Acetoacetyl-CoA. 2 Acetyl-CoA <=> CoA + Acetoacetyl-CoA (R00238, EC 2.3.1.9). Catalysed by acetyl-CoA C-acetyltransferase: Bamb_1728, Bamb_2824, Bamb_5771, Bamb_5969.
2) Acetoacetyl-CoA + Acetyl-CoA => (S)-3-Hydroxy-3-methylglutaryl-CoA. Reaction R01978. No gene is listed for this step.
3) (S)-3-Hydroxy-3-methylglutaryl-CoA => Acetoacetate + Acetyl-CoA. (S)-3-Hydroxy-3-methylglutaryl-CoA <=> Acetyl-CoA + Acetoacetate (R01360, EC 4.1.3.4). Catalysed by hydroxymethylglutaryl-CoA lyase: Bamb_1600, Bamb_3007, Bamb_4807, Bamb_6280.
4) Acetoacetate <=> (R)-3-Hydroxybutanoate. (R)-3-Hydroxybutanoate + NAD+ <=> Acetoacetate + NADH + H+ (R01361, EC 1.1.1.30). Catalysed by 3-hydroxybutyrate dehydrogenase: Bamb_2250, Bamb_4982.
5) From the product of step 3: Acetoacetate => Acetone. Acetoacetate <=> Acetone + CO2 (R01366, EC 4.1.1.4). Catalysed by acetoacetate decarboxylase: Bamb_4983.

## GABA (gamma-Aminobutyrate) shunt (module M00027, partly present)
1) L-Glutamate => 4-Aminobutanoate. Reaction R00261. No gene is listed for this step.
2) 4-Aminobutanoate <=> Succinate semialdehyde. 4-Aminobutanoate + 2-Oxoglutarate <=> Succinate semialdehyde + L-Glutamate (R01648, EC 2.6.1.19). Catalysed by 4-aminobutyrate aminotransferase: Bamb_4711.
3) Succinate semialdehyde => Succinate. Succinate semialdehyde + NAD+ + H2O <=> Succinate + NADH + H+ (R00713, EC 1.2.1.16). Catalysed by succinate-semialdehyde dehydrogenase / glutarate-semialdehyde dehydrogenase: Bamb_3830, Bamb_4712, Bamb_6346. Alternatively: Succinate semialdehyde + NADP+ + H2O <=> Succinate + NADPH + H+ (R00714, EC 1.2.1.16, 1.2.1.79). Catalysed by succinate-semialdehyde dehydrogenase / glutarate-semialdehyde dehydrogenase: Bamb_3830, Bamb_4712, Bamb_6346.

## Further reactions
  Acetoacetate <=> Acetoacetyl-CoA. Succinyl-CoA + Acetoacetate <=> Succinate + Acetoacetyl-CoA (R00410, EC 2.8.3.5). Catalysed by 3-oxoacid CoA-transferase subunit A: Bamb_1350; 3-oxoacid CoA-transferase subunit B: Bamb_1351.
  Propan-2-ol <=> Acetone. Propan-2-ol + NAD+ <=> Acetone + NADH + H+ (R10703, EC 1.1.1.-). Catalysed by alcohol dehydrogenase: Bamb_3822.
  Succinate <=> Fumarate. Quinone + Succinate <=> Hydroquinone + Fumarate (R02164, EC 1.3.5.1). Catalysed by succinate dehydrogenase flavoprotein subunit: Bamb_3313; succinate dehydrogenase iron-sulfur subunit: Bamb_3314; succinate dehydrogenase cytochrome b subunit: Bamb_3311; succinate dehydrogenase membrane anchor subunit: Bamb_3312.
  (R)-Malate <=> Pyruvate. (R)-Malate + NAD+ <=> Pyruvate + CO2 + NADH + H+ (R00215, EC 1.1.1.83). Catalysed by tartrate dehydrogenase/decarboxylase / D-malate dehydrogenase: Bamb_4976, Bamb_5440.
  Pyruvate => (S)-2-Acetolactate. (S)-2-Acetolactate + CO2 <=> 2 Pyruvate (R00226, EC 2.2.1.6). Catalysed by acetolactate synthase I/II/III large subunit: Bamb_0128, Bamb_2303, Bamb_4097, Bamb_5509; acetolactate synthase I/III small subunit: Bamb_2302.
  (R)-Acetoin <=> (R,R)-Butane-2,3-diol. (R,R)-Butane-2,3-diol + NAD+ <=> (R)-Acetoin + NADH + H+ (R02946, EC 1.1.1.4). Catalysed by (R,R)-butanediol dehydrogenase / meso-butanediol dehydrogenase / diacetyl reductase: Bamb_3953, Bamb_5001.
  Diacetyl => (R)-Acetoin. (R)-Acetoin + NAD+ <=> Diacetyl + NADH + H+ (R02855, EC 1.1.1.303). Catalysed by (R,R)-butanediol dehydrogenase / meso-butanediol dehydrogenase / diacetyl reductase: Bamb_3953, Bamb_5001.
  Crotonoyl-CoA => Butanoyl-CoA. Butanoyl-CoA + NAD+ <=> Crotonoyl-CoA + NADH + H+ (R01171, EC 1.3.1.44). Catalysed by enoyl-[acyl-carrier protein] reductase / trans-2-enoyl-CoA reductase (NAD+): Bamb_4797.
  Crotonoyl-CoA <=> (S)-3-Hydroxybutanoyl-CoA. (S)-3-Hydroxybutanoyl-CoA <=> Crotonoyl-CoA + H2O (R03026, EC 4.2.1.17). Catalysed by enoyl-CoA hydratase: Bamb_0449.
  (S)-3-Hydroxybutanoyl-CoA <=> Acetoacetyl-CoA. (S)-3-Hydroxybutanoyl-CoA + NAD+ <=> Acetoacetyl-CoA + NADH + H+ (R01975, EC 1.1.1.35). Catalysed by 3-hydroxyacyl-CoA dehydrogenase: Bamb_1894, Bamb_2772, Bamb_2934.
  (S)-3-Hydroxybutanoyl-CoA <=> Acetoacetyl-CoA. (S)-3-Hydroxybutanoyl-CoA + NADP+ <=> Acetoacetyl-CoA + NADPH + H+ (R01976, EC 1.1.1.157). Catalysed by 3-hydroxybutyryl-CoA dehydrogenase: Bamb_3960, Bamb_5363, Bamb_5770.
  (R)-3-Hydroxybutanoyl-CoA <=> Acetoacetyl-CoA. (R)-3-Hydroxybutanoyl-CoA + NADP+ <=> Acetoacetyl-CoA + NADPH + H+ (R01977, EC 1.1.1.36). Catalysed by acetoacetyl-CoA reductase: Bamb_1727, Bamb_2823, Bamb_3819.
  (R)-3-Hydroxybutanoyl-CoA <=> Crotonoyl-CoA. (R)-3-Hydroxybutanoyl-CoA <=> Crotonoyl-CoA + H2O (R03027, EC 4.2.1.55). Catalysed by 3-hydroxybutyryl-CoA dehydratase: Bamb_6218.
  (R)-3-Hydroxybutanoyl-CoA <=> Poly-beta-hydroxybutyrate. n (R)-3-Hydroxybutanoyl-CoA <=> Poly-beta-hydroxybutyrate + n CoA (R04254, EC 2.3.1.304). Catalysed by poly[(R)-3-hydroxyalkanoate] polymerase subunit PhaC: Bamb_1729, Bamb_3820.
  Poly-beta-hydroxybutyrate <=> (R)-3-((R)-3-Hydroxybutanoyloxy)butanoate. Poly-beta-hydroxybutyrate + H2O <=> Poly[(R)-3-hydroxybutanoate]x + (R)-3-((R)-3-Hydroxybutanoyloxy)butanoate (R05118, EC 3.1.1.75). Catalysed by poly(3-hydroxybutyrate) depolymerase: Bamb_2363.
  (R)-3-((R)-3-Hydroxybutanoyloxy)butanoate <=> (R)-3-Hydroxybutanoate. (R)-3-((R)-3-Hydroxybutanoyloxy)butanoate + H2O <=> 2 (R)-3-Hydroxybutanoate (R00048, EC 3.1.1.22). Catalysed by hydroxybutyrate-dimer hydrolase: Bamb_0719.
  Maleic acid <=> Fumarate (R01087, EC 5.2.1.1). Catalysed by maleate isomerase: Bamb_3395.
  Succinyl-CoA <=> Succinate. Succinyl-CoA + Acetate <=> Acetyl-CoA + Succinate (R10343, EC 2.8.3.18). Catalysed by succinyl-CoA:acetate CoA-transferase: Bamb_3540.
  meso-2,3-Butanediol <=> (S)-Acetoin. meso-2,3-Butanediol + NAD+ <=> (S)-Acetoin + NADH + H+ (R10504, EC 1.1.1.-). Catalysed by (R,R)-butanediol dehydrogenase / meso-butanediol dehydrogenase / diacetyl reductase: Bamb_3953, Bamb_5001.

## Compounds on the reference map, across all species
Pyruvate; Acetyl-CoA; L-Glutamate; 2-Oxoglutarate; Succinate; Succinyl-CoA; Fumarate; Methanol; Butanoyl-CoA; Acetoacetate; Acetone; Succinate semialdehyde; Butanoic acid; Acetoacetyl-CoA; 4-Aminobutanoate; (S)-3-Hydroxy-3-methylglutaryl-CoA; (R)-Malate; Diacetyl; (R)-Acetoin; Crotonoyl-CoA; 4-Hydroxybutanoic acid; (R)-3-Hydroxybutanoate; (S)-3-Hydroxybutanoyl-CoA; Maleic acid; Butanal; (S)-Acetoin; Propan-2-ol; Vinylacetyl-CoA; Glutaconyl-1-CoA; Butanoylphosphate; 2-Hydroxyglutarate; (R,R)-Butane-2,3-diol; (S,S)-Butane-2,3-diol; 2-Hydroxyglutaryl-CoA; (R)-3-Hydroxybutanoyl-CoA; (R)-3-((R)-3-Hydroxybutanoyloxy)butanoate; (S)-2-Acetolactate; 1-Butanol; Poly-beta-hydroxybutyrate; 3-Butynoate; 3-Butyn-1-al; 3-Butyn-1-ol; 4-Hydroxybutyryl-CoA; Methyl acetate; meso-2,3-Butanediol; Propane; Butane

## Related pathways
  Glycolysis / Gluconeogenesis; Citrate cycle (TCA cycle); Alanine, aspartate and glutamate metabolism; Arginine and proline metabolism; Pyruvate metabolism; Vitamin B6 metabolism
